L-valine degradation in Mycolicibacterium hippocampi

Class: Amino-acid degradation. Proteins placed by automatic annotation (unreviewed entries).

Member: 3-hydroxyisobutyrate dehydrogenase (EC 1.1.1.31). Genes: mmsB (MHIP_21330, A0A7I9ZKT8), HLY00_5389 (A0A850PJP3)
  3-hydroxy-2-methylpropanoate + NAD(+) = 2-methyl-3-oxopropanoate + NADH + H(+) [RHEA:17681]
